Chromatin organisation > post-translational histone modification > histone lysine methylation > COMPASS histone trimethylation complex > component WDR5
Sorghum bicolor, MapMan bin assignment (PLAZA 5.0)

Identifier: 12.3.3.1.3
Parent bin: Chromatin organisation > post-translational histone modification > histone lysine methylation > COMPASS histone trimethylation complex

Genes assigned to this bin (2):
- LOC110432516 (COMPASS-like H3K4 histone methylase component WDR5B)
- LOC8060545 (COMPASS-like H3K4 histone methylase component WDR5A)
